Organism: Mycena indigotica. Proteins placed by automatic annotation (unreviewed entries).

Member: gamma-glutamyltransferase (EC 2.3.2.2); glutathione gamma-glutamate hydrolase (EC 3.4.19.13). Genes: MIND_00862000 (A0A8H6SGF7)
  an N-terminal (5-L-glutamyl)-[peptide] + an alpha-amino acid = 5-L-glutamyl amino acid + an N-terminal L-alpha-aminoacyl-[peptide] [RHEA:23904]
  an S-substituted glutathione + H2O = an S-substituted L-cysteinylglycine + L-glutamate [RHEA:59468]
  glutathione + H2O = L-cysteinylglycine + L-glutamate [RHEA:28807]

Pathway: glutathione metabolism (sulfur metabolism) in Mycena indigotica.
